Purine salvage in Oceanicoccus sagamiensis NBRC 107125

Genome GCF_002117105.1 (Gammaproteobacteria); 2 of 5 orthologous groups present.

- XapA, Purine nucleoside phosphorylase (COG0005; EC 2.4.2.1): BST96_RS16535 (WP_085759756.1, 243 aa)
  (1) a purine D-ribonucleoside + phosphate = a purine nucleobase + alpha-D-ribose 1-phosphate. (2) a purine 2'-deoxy-D-ribonucleoside + phosphate = a purine nucleobase + 2-deoxy-alpha-D-ribose 1-phosphate
- Hpt1, Hypoxanthine phosphoribosyltransferase (COG2236; EC  2.4.2.8;EC 2.4.2.22): BST96_RS03230 (WP_085757309.1, 191 aa)
  IMP + diphosphate = hypoxanthine + 5-phospho-alpha-D-ribose 1-diphosphate; XMP + diphosphate = xanthine + 5-phospho-alpha-D-ribose 1-diphosphate
Not found in this genome: DeoD (COG0813), Apt (COG0503), HptA (COG0634)
